Metabolic network rhea_PLAF7 of Plasmodium falciparum (isolate 3D7): one group of reactions.

- adenosylhomocysteinase: S-adenosyl-L-homocysteine + H2O <=> adenosine + L-homocysteine [generic compartment 1]. Genes: PFE1050w

Group: Hydrolases: acting on carbon-sulfur bonds (EC 3.13)
